Organism: Triticum dicoccoides
Source: MapMan bin assignment (PLAZA 5.0)

Genes assigned to this bin (2):
- TRIDC2AG010230
- TRIDC2BG012160

MapMan bin: Chromatin organisation > DNA methylation > RNA-directed DNA methylation (RdDM) pathway > RDR2-polymerase accessory protein (CLSY1/2)
Identifier: 12.5.1.10
Parent bin: Chromatin organisation > DNA methylation > RNA-directed DNA methylation (RdDM) pathway
